Purine salvage in Megamonas hypermegale NCTC10570

Genome GCF_900187035.1 (Negativicutes); 4 of 5 orthologous groups present.

- DeoD, Purine-nucleoside phosphorylase (COG0813; EC 2.4.2.1): CKV65_RS08485 (WP_197695407.1, 239 aa)
- XapA, Purine nucleoside phosphorylase (COG0005; EC 2.4.2.1): CKV65_RS03620 (WP_027889621.1, 275 aa)
- Apt, Adenine/guanine phosphoribosyltransferases (COG0503; EC 2.4.2.7): CKV65_RS04535 (WP_027890774.1, 193 aa)
- HptA, Hypoxanthine-guanine phosphoribosyltransferase (COG0634; EC 2.4.2.8): CKV65_RS05205 (WP_036254497.1, 182 aa)
Not found in this genome: Hpt1 (COG2236)
